L-proline biosynthesis in Sphaerobolus stellatus SS14

Class: Amino-acid biosynthesis. Proteins placed by automatic annotation (unreviewed entries).

Sub-pathway: L-glutamate 5-semialdehyde from L-ornithine
Step 1 of 1: ornithine aminotransferase (EC 2.6.1.13). Genes: M422DRAFT_229914 (A0A0C9VST2)
  a 2-oxocarboxylate + L-ornithine = L-glutamate 5-semialdehyde + an L-alpha-amino acid [RHEA:13877]

Sub-pathway: L-proline from L-glutamate 5-semialdehyde
Step 1 of 1: pyrroline-5-carboxylate reductase (EC 1.5.1.2). Genes: M422DRAFT_208332 (A0A0C9VZS9)
  L-proline + NADP(+) = (S)-1-pyrroline-5-carboxylate + NADPH + 2 H(+) [RHEA:14109]
